# Coenzyme metabolism > pyridoxalphosphate biosynthesis > pyridoxal 5'-phosphate synthase complex > synthase component

Organism: Chara braunii
Source: MapMan bin assignment (PLAZA 5.0)

Genes assigned to this bin (1):
- CBR_g44531

Identifier: 7.7.1.1
Parent bin: Coenzyme metabolism > pyridoxalphosphate biosynthesis > pyridoxal 5'-phosphate synthase complex
